Galactose metabolism in Myroides odoratus

Class: Carbohydrate metabolism. Proteins placed by automatic annotation (unreviewed entries).

Member: UDP-glucose 4-epimerase (EC 5.1.3.2). Genes: galE_1 (NCTC11179_00526, A0A378RKV5)
  UDP-alpha-D-glucose = UDP-alpha-D-galactose [RHEA:22168]
